# Glycolysis / Gluconeogenesis - Trinickia violacea
KEGG pathway tvl00010
Organism: Trinickia violacea (Prokaryotes > Bacteria > Betaproteobacteria > Trinickia)
Genes are placed on KEGG's reference pathway by orthology. The organism may not use every step.
Class: Metabolism > Carbohydrate metabolism

Glycolysis is the process of converting glucose into pyruvate and generating small amounts of ATP (energy) and NADH (reducing power). It is a central pathway that produces important precursor metabolites: six-carbon compounds of glucose-6P and fructose-6P and three-carbon compounds of glycerone-P, glyceraldehyde-3P, glycerate-3P, phosphoenolpyruvate, and pyruvate. Acetyl-CoA, another important precursor metabolite, is produced by oxidative decarboxylation of pyruvate. When the enzyme genes of this pathway are examined in completely sequenced genomes, the reaction steps of three-carbon compounds from glycerone-P to pyruvate form a conserved core module, which is found in almost all organisms and which sometimes contains operon structures in bacterial genomes. Gluconeogenesis is a synthesis pathway of glucose from noncarbohydrate precursors. It is essentially a reversal of glycolysis with minor variations of alternative paths.

[Gluconeogenesis, oxaloacetate => fructose-6P (module M00003, complete in this genome)]
1) Oxaloacetate => Phosphoenolpyruvate. GTP + Oxaloacetate <=> GDP + Phosphoenolpyruvate + CO2 (R00431, EC 4.1.1.32). Catalysed by phosphoenolpyruvate carboxykinase (GTP): FAZ95_21365. Alternatively: ITP + Oxaloacetate <=> IDP + Phosphoenolpyruvate + CO2 (R00726, EC 4.1.1.32). Catalysed by phosphoenolpyruvate carboxykinase (GTP): FAZ95_21365.
2) Phosphoenolpyruvate <=> 2-Phospho-D-glycerate. 2-Phospho-D-glycerate <=> Phosphoenolpyruvate + H2O (R00658, EC 4.2.1.11). Catalysed by enolase 1/2/3: FAZ95_08655.
3) 2-Phospho-D-glycerate <=> 3-Phospho-D-glycerate (R01518, EC 5.4.2.11). Catalysed by 2,3-bisphosphoglycerate-dependent phosphoglycerate mutase: gpmA (FAZ95_02155); 2,3-bisphosphoglycerate-dependent phosphoglycerate mutase: FAZ95_18715.
4) 3-Phospho-D-glycerate <=> 3-Phospho-D-glyceroyl phosphate. ATP + 3-Phospho-D-glycerate <=> ADP + 3-Phospho-D-glyceroyl phosphate (R01512, EC 2.7.2.3). Catalysed by phosphoglycerate kinase: FAZ95_03655.
5) 3-Phospho-D-glyceroyl phosphate <=> D-Glyceraldehyde 3-phosphate. D-Glyceraldehyde 3-phosphate + Orthophosphate + NAD+ <=> 3-Phospho-D-glyceroyl phosphate + NADH + H+ (R01061, EC 1.2.1.12). Catalysed by glyceraldehyde 3-phosphate dehydrogenase (phosphorylating): gap (FAZ95_18910).
6) D-Glyceraldehyde 3-phosphate <=> Glycerone phosphate (R01015, EC 5.3.1.1). Catalysed by triosephosphate isomerase (TIM): FAZ95_34895, FAZ95_05985.
7) Glycerone phosphate + D-Glyceraldehyde 3-phosphate <=> D-Fructose 1,6-bisphosphate. D-Fructose 1,6-bisphosphate <=> Glycerone phosphate + D-Glyceraldehyde 3-phosphate (R01068, EC 4.1.2.13). Catalysed by fructose-bisphosphate aldolase, class I: FAZ95_20500; fructose-bisphosphate aldolase, class II: FAZ95_03665.
8) D-Fructose 1,6-bisphosphate => D-Fructose 6-phosphate. D-Fructose 1,6-bisphosphate + H2O <=> D-Fructose 6-phosphate + Orthophosphate (R00762, EC 3.1.3.11). Catalysed by fructose-1,6-bisphosphatase I: FAZ95_16495.

[Pyruvate oxidation, pyruvate => acetyl-CoA (module M00307, complete in this genome)]
1) Pyruvate + Thiamin diphosphate => 2-(alpha-Hydroxyethyl)thiamine diphosphate. Pyruvate + Thiamin diphosphate <=> 2-(alpha-Hydroxyethyl)thiamine diphosphate + CO2 (R00014, EC 1.2.4.1). Catalysed by pyruvate dehydrogenase E1 component: aceE (FAZ95_08505), mdeB (FAZ95_11695).
2) 2-(alpha-Hydroxyethyl)thiamine diphosphate + Enzyme N6-(lipoyl)lysine <=> [Dihydrolipoyllysine-residue acetyltransferase] S-acetyldihydrolipoyllysine + Thiamin diphosphate (R03270, EC 1.2.4.1). Catalysed by pyruvate dehydrogenase E1 component: aceE, mdeB.
3) [Dihydrolipoyllysine-residue acetyltransferase] S-acetyldihydrolipoyllysine <=> Acetyl-CoA + Enzyme N6-(dihydrolipoyl)lysine. Acetyl-CoA + Enzyme N6-(dihydrolipoyl)lysine <=> CoA + [Dihydrolipoyllysine-residue acetyltransferase] S-acetyldihydrolipoyllysine (R02569, EC 2.3.1.12). Catalysed by pyruvate dehydrogenase E2 component (dihydrolipoyllysine-residue acetyltransferase): aceF (FAZ95_08510), FAZ95_17850.
* Alternative to steps 1-3: Pyruvate => Acetyl-CoA. Pyruvate + CoA + NAD+ <=> Acetyl-CoA + CO2 + NADH + H+ (R00209, EC 1.2.1.104). Catalysed by pyruvate dehydrogenase E1 component: aceE, mdeB; dihydrolipoyl dehydrogenase: lpdA (FAZ95_08515), FAZ95_10595, lpdA (FAZ95_12695); pyruvate dehydrogenase E2 component (dihydrolipoyllysine-residue acetyltransferase): aceF, FAZ95_17850.
4) Enzyme N6-(dihydrolipoyl)lysine <=> Enzyme N6-(lipoyl)lysine. Enzyme N6-(dihydrolipoyl)lysine + NAD+ <=> Enzyme N6-(lipoyl)lysine + NADH + H+ (R07618, EC 1.8.1.4). Catalysed by dihydrolipoyl dehydrogenase: lpdA, FAZ95_10595.

[Glycolysis (Embden-Meyerhof pathway), glucose => pyruvate (module M00001, partly present)]
1) alpha-D-Glucose => alpha-D-Glucose 6-phosphate. ATP + alpha-D-Glucose <=> ADP + alpha-D-Glucose 6-phosphate (R01786, EC 2.7.1.2). Catalysed by glucokinase: FAZ95_16740.
2) alpha-D-Glucose 6-phosphate <=> D-Fructose 6-phosphate (R13199, EC 5.3.1.9). Catalysed by glucose-6-phosphate isomerase: FAZ95_11285.
3) D-Fructose 6-phosphate => D-Fructose 1,6-bisphosphate. Reaction R00756 or R05805. No gene is listed for this step.
4) D-Fructose 1,6-bisphosphate <=> Glycerone phosphate + D-Glyceraldehyde 3-phosphate. Reaction R01068 (FAZ95_20500, FAZ95_03665), as in step 7 of module M00003.
5) Glycerone phosphate <=> D-Glyceraldehyde 3-phosphate. Reaction R01015 (FAZ95_34895, FAZ95_05985), as in step 6 of module M00003.
6) D-Glyceraldehyde 3-phosphate <=> 3-Phospho-D-glyceroyl phosphate. Reaction R01061 (gap), as in step 5 of module M00003.
7) 3-Phospho-D-glyceroyl phosphate <=> 3-Phospho-D-glycerate. Reaction R01512 (FAZ95_03655), as in step 4 of module M00003.
8) 3-Phospho-D-glycerate <=> 2-Phospho-D-glycerate. Reaction R01518 (gpmA, FAZ95_18715), as in step 3 of module M00003.
9) 2-Phospho-D-glycerate <=> Phosphoenolpyruvate. Reaction R00658 (FAZ95_08655), as in step 2 of module M00003.
10) Phosphoenolpyruvate => Pyruvate. ATP + Pyruvate <=> ADP + Phosphoenolpyruvate (R00200, EC 2.7.1.40). Catalysed by pyruvate kinase: pyk (FAZ95_03660), pyk (FAZ95_22015).

[Further reactions]
* alpha-D-Glucose <=> beta-D-Glucose (R01602, EC 5.1.3.3). Catalysed by aldose 1-epimerase: FAZ95_18310, FAZ95_18965.
* beta-D-Glucose => beta-D-Glucose 6-phosphate. ATP + beta-D-Glucose <=> ADP + beta-D-Glucose 6-phosphate (R01600, EC 2.7.1.2). Catalysed by glucokinase: FAZ95_16740.
* alpha-D-Glucose 6-phosphate <=> beta-D-Glucose 6-phosphate (R02739, EC 5.3.1.9). Catalysed by glucose-6-phosphate isomerase: FAZ95_11285.
* alpha-D-Glucose 6-phosphate <=> beta-D-Fructose 6-phosphate (R02740, EC 5.3.1.9). Catalysed by glucose-6-phosphate isomerase: FAZ95_11285.
* D-Glyceraldehyde 3-phosphate => 3-Phospho-D-glycerate. D-Glyceraldehyde 3-phosphate + NADP+ + H2O <=> 3-Phospho-D-glycerate + NADPH + H+ (R01058, EC 1.2.1.9). Catalysed by glyceraldehyde-3-phosphate dehydrogenase (NADP+): FAZ95_38440, FAZ95_34890.
* Pyruvate <=> Phosphoenolpyruvate. ATP + Pyruvate + H2O <=> AMP + Phosphoenolpyruvate + Orthophosphate (R00199, EC 2.7.9.2). Catalysed by pyruvate, water dikinase: ppsA (FAZ95_09185).
* Acetyl-CoA => Acetate. ATP + Acetate + CoA <=> ADP + Acetyl-CoA + Orthophosphate (R00229, EC 6.2.1.13). Catalysed by acetate---CoA ligase (ADP-forming): FAZ95_14595.
* Acetate => Acetyl-CoA. ATP + Acetate + CoA <=> AMP + Diphosphate + Acetyl-CoA (R00235, EC 6.2.1.1). Catalysed by acetyl-CoA synthetase: FAZ95_00120, acs (FAZ95_06345), acs (FAZ95_07930), FAZ95_13625, FAZ95_32560.
* Acetaldehyde <=> Acetate. Acetaldehyde + NAD+ + H2O <=> Acetate + NADH + H+ (R00710, EC 1.2.1.3). Catalysed by aldehyde dehydrogenase (NAD+): FAZ95_05080, FAZ95_20605, FAZ95_22735, FAZ95_25575, FAZ95_32860.
* Acetaldehyde <=> Acetate. Acetaldehyde + NADP+ + H2O <=> Acetate + NADPH + H+ (R00711, EC 1.2.1.-). Catalysed by aldehyde dehydrogenase: FAZ95_00110, FAZ95_12200.
* Ethanol <=> Acetaldehyde. Ethanol + NADP+ <=> Acetaldehyde + NADPH + H+ (R00746, EC 1.1.1.2). Catalysed by alcohol dehydrogenase (NADP+): FAZ95_30485.
* Ethanol <=> Acetaldehyde. Ethanol + NAD+ <=> Acetaldehyde + NADH + H+ (R00754, EC 1.1.1.1). Catalysed by alcohol dehydrogenase: FAZ95_27675; S-(hydroxymethyl)glutathione dehydrogenase / alcohol dehydrogenase: FAZ95_03775, FAZ95_11985; alcohol dehydrogenase, propanol-preferring: adhP (FAZ95_12230), FAZ95_27640.
* D-Glucose 1-phosphate => alpha-D-Glucose. D-Glucose 1-phosphate + H2O <=> alpha-D-Glucose + Orthophosphate (R00947, EC 3.1.3.10). Catalysed by glucose-1-phosphatase: FAZ95_27425.
* D-Glucose 1-phosphate <=> alpha-D-Glucose 6-phosphate (R00959, EC 5.4.2.2). Catalysed by phosphomannomutase / phosphoglucomutase: FAZ95_17155.
* Ethanol <=> Acetaldehyde. Ethanol + 2 Ferricytochrome c <=> 2 Ferrocytochrome c + Acetaldehyde + 2 H+ (R05198, EC 1.1.2.8). Catalysed by alcohol dehydrogenase (cytochrome c): FAZ95_12195.

[Compounds on the reference map, across all species]
Pyruvate; Acetyl-CoA; D-Glucose; Acetate; Oxaloacetate; Thiamin diphosphate; Phosphoenolpyruvate; Acetaldehyde; D-Fructose 6-phosphate; D-Glucose 1-phosphate; Glycerone phosphate; D-Glyceraldehyde 3-phosphate; (S)-Lactate; 3-Phospho-D-glycerate; beta-D-Glucose; 3-Phospho-D-glyceroyl phosphate; alpha-D-Glucose; D-Fructose 1,6-bisphosphate; Ethanol; 2-Phospho-D-glycerate; alpha-D-Glucose 6-phosphate; 2,3-Bisphospho-D-glycerate; beta-D-Glucose 6-phosphate; Salicin; 2-(alpha-Hydroxyethyl)thiamine diphosphate; Arbutin; Arbutin 6-phosphate; Salicin 6-phosphate; Enzyme N6-(lipoyl)lysine; Enzyme N6-(dihydrolipoyl)lysine; [Dihydrolipoyllysine-residue acetyltransferase] S-acetyldihydrolipoyllysine

[Modules complete in this genome]
* Glycolysis, core module involving three-carbon compounds (M00002)
* Gluconeogenesis, oxaloacetate => fructose-6P (M00003)
* Pyruvate oxidation, pyruvate => acetyl-CoA (M00307)

[Related pathways]
* Citrate cycle (TCA cycle); Pentose phosphate pathway; Starch and sucrose metabolism; Pyruvate metabolism; Propanoate metabolism; Carbon fixation by Calvin cycle
